Pathway: Carbapenem biosynthesis - Neorhizobium galegae bv. officinalis bv. officinalis HAMBI 1141
KEGG pathway ngl00332
Organism: Neorhizobium galegae bv. officinalis bv. officinalis HAMBI 1141 (Prokaryotes > Bacteria > Alphaproteobacteria > Neorhizobium)
The steps and any description are KEGG's general ones. This genome's genes are matched to them by orthology.
Class: Metabolism > Biosynthesis of other secondary metabolites

## Reactions
- L-Glutamate => L-Glutamyl 5-phosphate. ATP + L-Glutamate <=> ADP + L-Glutamyl 5-phosphate (R00239, EC 2.7.2.11). Catalysed by glutamate 5-kinase: RG1141_CH39340.
- L-Glutamyl 5-phosphate => L-Glutamate 5-semialdehyde. L-Glutamate 5-semialdehyde + Orthophosphate + NADP+ <=> L-Glutamyl 5-phosphate + NADPH + H+ (R03313, EC 1.2.1.41). Catalysed by glutamate-5-semialdehyde dehydrogenase: RG1141_CH39350.
